Vesicle trafficking > post-Golgi trafficking > clathrin coated vesicle (CCV) machinery > AP-3 cargo adaptor complex > large subunit delta (AP3D)
Cenchrus purpureus, MapMan bin assignment (PLAZA 5.0)

Identifier: 22.3.1.4.1
Parent bin: Vesicle trafficking > post-Golgi trafficking > clathrin coated vesicle (CCV) machinery > AP-3 cargo adaptor complex

Genes assigned to this bin (3):
- GWHGAORA026487
- GWHGAORA054794
- GWHGAORA054822
